Phospholipid metabolism in Rheinheimera salexigens

Class: Lipid metabolism. Proteins placed by automatic annotation (unreviewed entries).

Member: acyl phosphate:glycerol-3-phosphate acyltransferase (EC 2.3.1.275). Genes: plsY (BI198_15545, A0A1E7Q9S9)
  an acyl phosphate + sn-glycerol 3-phosphate = a 1-acyl-sn-glycero-3-phosphate + phosphate [RHEA:34075]
Member: phosphate acyltransferase (EC 2.3.1.274). Genes: plsX (BI198_08310, A0A1E7QAE3)
  a fatty acyl-[ACP] + phosphate = an acyl phosphate + holo-[ACP] [RHEA:42292]
